Organism: Homo sapiens

Components:
1. RALYL (RNA-binding Raly-like protein, UniProt Q86SE5)
2. CCDC12 (Coiled-coil domain-containing protein 12, UniProt Q8WUD4)
3. PPWD1 (Peptidylprolyl isomerase domain and WD repeat-containing protein 1, UniProt Q96BP3)
4. WDR70 (WD repeat-containing protein 70, UniProt Q9NW82)
5. FAM32A (Protein FAM32A, UniProt Q9Y421)

hu.MAP: huMAP3_09948.1
Evidence: machine learning method evidence used in automatic assertion (ECO:0008004)

Complex: Predicted complex CCDC12-FAM32A-PPWD1-RALYL and others
Complex Portal accession: CPX-20670